# DNA replication - Streptomyces explomaris
KEGG pathway sexp03030
Organism: Streptomyces explomaris (Prokaryotes > Bacteria > Actinomycetota > Streptomyces)
Genes are placed on KEGG's reference pathway by orthology. The organism may not use every step.
Only part of this genome's gene assignments is listed here.
Class: Genetic Information Processing > Replication and repair

[Genes]
ligA (SLV14_002346): DNA ligase (NAD+) [K01972; EC 6.5.1.2]
dnaB (SLV14_004001): replicative DNA helicase [K02314; EC 5.6.2.3]
dnaG (SLV14_005461): DNA primase [K02316; EC 2.7.7.101]
polA (SLV14_005941): DNA polymerase I [K02335; EC 2.7.7.7]
dnaE (SLV14_000280): DNA polymerase III subunit alpha [K02337; EC 2.7.7.7]
dnaE (SLV14_005864): DNA polymerase III subunit alpha [K02337; EC 2.7.7.7]
dnaN (SLV14_004035): DNA polymerase III subunit beta [K02338; EC 2.7.7.7]
SLV14_006075: DEDDh family exonuclease [K02342; EC 2.7.7.7]
